# Mycobacterium sp. 2-64

Carbohydrate-active enzymes of this genome, by CAZy family (locus or protein name [GenBank protein]).
Taxonomy ID: 3042319
Lineage: cellular organisms; Bacteria; Bacillati; Actinomycetota; Actinomycetes; Mycobacteriales; Mycobacteriaceae; Mycobacterium; unclassified Mycobacterium
Glycoside Hydrolases (GH) in 40 proteins; GlycosylTransferases (GT) in 55 proteins; Carbohydrate Esterases (CE) in 18 proteins; Carbohydrate-Binding Modules (CBM) in 5 proteins

GH3 (2): QGN31_01615 [WSE51830.1]; QGN31_01220 [WSE51755.1]
GH5 (2): QGN31_15625 [WSE54145.1]; QGN31_24045 [WSE51128.1]
GH6 (1): QGN31_24065 [WSE51131.1]
GH13 (5): QGN31_00685 (TreS) [WSE51657.1]; QGN31_18555 [WSE50151.1]; QGN31_17810 [WSE50021.1]; QGN31_10600 (TreY) [WSE53442.1]; QGN31_13650 [WSE49297.1]
GH15 (2): QGN31_11390 [WSE53575.1]; QGN31_17430 [WSE54182.1]
GH16 (2): QGN31_14030 [WSE49365.1]; QGN31_01990 [WSE51900.1]
GH57 (1): QGN31_07095 [WSE52817.1]
GH65 (1): QGN31_04500 [WSE52357.1]
GH76 (1): QGN31_02255 [WSE51950.1]
GH77 (1): QGN31_13215 (MalQ) [WSE49214.1]
GH92 (1): QGN31_03460 [WSE52167.1]
GH172 (1): QGN31_23885 [WSE54300.1]
GH178 (1): QGN31_14065 [WSE49372.1]
GH183 (3): QGN31_20895 [WSE50570.1]; QGN31_23740 [WSE51078.1]; QGN31_24050 [WSE51129.1]
GHnc (12): QGN31_14410 [WSE49432.1]; QGN31_20215 [WSE54232.1]; QGN31_13745 [WSE49313.1]; QGN31_19170 [WSE50258.1]; QGN31_17700 [WSE50007.1]; QGN31_00135 [WSE51556.1]; QGN31_22480 [WSE54276.1]; QGN31_07410 [WSE54010.1]; QGN31_14080 [WSE49375.1]; QGN31_20305 [WSE50466.1]; QGN31_21105 [WSE50609.1]; QGN31_18035 [WSE50060.1]
GT1 (10): QGN31_10315 [WSE53392.1]; QGN31_10295 [WSE53389.1]; QGN31_10320 [WSE53393.1]; QGN31_20385 [WSE50481.1]; QGN31_20390 [WSE50482.1]; QGN31_08365 [WSE53047.1]; QGN31_10290 [WSE53388.1]; QGN31_14115 [WSE49382.1]; QGN31_19890 [WSE50390.1]; QGN31_06990 [WSE52798.1]
GT2 (9): QGN31_05140 [WSE52470.1]; QGN31_10410 [WSE54061.1]; QGN31_02485 [WSE51993.1]; QGN31_23245 [WSE50993.1]; QGN31_03205 [WSE52120.1]; QGN31_24285 [WSE51168.1]; QGN31_10405 [WSE54060.1]; QGN31_24430 [WSE51195.1]; QGN31_03835 (MftF) [WSE52236.1]
GT4 (12): QGN31_05950 [WSE52616.1]; QGN31_09090 [WSE53176.1]; QGN31_01465 [WSE51800.1]; QGN31_07090 [WSE54003.1]; QGN31_15390 (PimB) [WSE49605.1]; QGN31_03320 [WSE52141.1]; QGN31_21670 [WSE50709.1]; QGN31_02920 (MshA) [WSE52067.1]; QGN31_16100 [WSE49723.1]; QGN31_19235 (GlgA) [WSE50270.1]; QGN31_14075 [WSE49374.1]; QGN31_20415 [WSE50486.1]
GT20 (1): QGN31_22550 [WSE50862.1]
GT28 (1): QGN31_15235 (MurG) [WSE49580.1]
GT35 (1): QGN31_18550 (GlgP) [WSE50150.1]
GT39 (1): QGN31_20470 [WSE54237.1]
GT51 (2): QGN31_25965 [WSE51472.1]; QGN31_23530 (Pona2) [WSE51040.1]
GT53 (3): QGN31_24325 [WSE51176.1]; QGN31_24345 [WSE51180.1]; QGN31_24350 (EmbB) [WSE51181.1]
GT81 (1): QGN31_19255 [WSE50274.1]
GT83 (2): QGN31_10965 [WSE53507.1]; QGN31_01995 [WSE51901.1]
GT85 (1): QGN31_24320 [WSE51175.1]
GT87 (2): QGN31_19500 [WSE50317.1]; QGN31_15355 [WSE49599.1]
GT89 (1): QGN31_24415 (AftB) [WSE51192.1]
GT119 (2): QGN31_26215 [WSE51515.1]; QGN31_15240 (FtsW) [WSE49581.1]
GTnc (4): QGN31_21680 [WSE50711.1]; QGN31_21675 [WSE50710.1]; QGN31_20380 [WSE54234.1]; QGN31_08670 (AftC) [WSE53104.1]
GTnc+GT4 (1): QGN31_20375 [WSE50480.1]
CE1 (4): QGN31_24410 (Ag85A) [WSE51191.1]; QGN31_24405 [WSE54309.1]; QGN31_00700 (Ag85C) [WSE51660.1]; QGN31_13755 (Ag85B) [WSE49315.1]
CE4 (1): QGN31_19925 [WSE50397.1]
CE5 (10): QGN31_00500 [WSE51624.1]; QGN31_15925 [WSE49694.1]; QGN31_23855 [WSE51095.1]; QGN31_14310 [WSE54117.1]; QGN31_14335 [WSE49420.1]; QGN31_04245 [WSE52312.1]; QGN31_14170 [WSE49393.1]; QGN31_14055 [WSE49370.1]; QGN31_04250 [WSE52313.1]; QGN31_04835 [WSE53962.1]
CE9 (1): QGN31_04710 (NagA) [WSE52396.1]
CE14 (2): QGN31_19980 (McA) [WSE50407.1]; QGN31_19440 (MshB) [WSE50306.1]
CBM2 (1): QGN31_14380 [WSE49426.1]
CBM48+GH13 (4): QGN31_10605 (GlgX) [WSE53443.1]; QGN31_10595 (TreZ) [WSE53441.1]; QGN31_05805 (GlgX) [WSE52591.1]; QGN31_18560 (GlgB) [WSE50152.1]